Protein biosynthesis > ribosome biogenesis > small ribosomal subunit (SSU) > SSU proteome > component RPS3
Durio zibethinus, MapMan bin assignment (PLAZA 5.0)

Identifier: 17.1.3.1.3
Parent bin: Protein biosynthesis > ribosome biogenesis > small ribosomal subunit (SSU) > SSU proteome

Genes assigned to this bin (5):
- Duzib150G0707
- Duzib187G1388
- Duzib187G1442
- Duzib168G2159
- Duzib168G0430
